# Protein homeostasis > ubiquitin-proteasome system > N-degron pathways > Pro/N-degron pathway > GID ubiquitination complex > component GID5

Organism: Glycine max
Source: MapMan bin assignment (PLAZA 5.0)

Genes assigned to this bin (3):
- LOC100779498 (armadillo repeat-containing protein 8)
- LOC100799170 (armadillo repeat-containing protein 8)
- LOC100801954 (armadillo repeat-containing protein 8)

Identifier: 19.2.1.3.1.5
Parent bin: Protein homeostasis > ubiquitin-proteasome system > N-degron pathways > Pro/N-degron pathway > GID ubiquitination complex
